Organism: Rhodopseudomonas faecalis. Proteins placed by automatic annotation (unreviewed entries).

Sub-pathway: lipid IV(A) from (3R)-3-hydroxytetradecanoyl-[acyl-carrier-protein] and UDP-N-acetyl-alpha-D-glucosamine
Step 2 of 6: UDP-3-O-acyl-N-acetylglucosamine deacetylase (EC 3.5.1.108). Genes: lpxC (BJ122_12339, A0A318T885)
  a UDP-3-O-[(3R)-3-hydroxyacyl]-N-acetyl-alpha-D-glucosamine + H2O = a UDP-3-O-[(3R)-3-hydroxyacyl]-alpha-D-glucosamine + acetate [RHEA:67816]
Step 6 of 6: tetraacyldisaccharide 4'-kinase (EC 2.7.1.130). Genes: lpxK (BJ122_103101, A0A318TN48)
  a lipid A disaccharide + ATP = a lipid IVA + ADP + H(+) [RHEA:67840]

Pathway: lipid IV(A) biosynthesis (glycolipid biosynthesis) in Rhodopseudomonas faecalis.
